A KEGG organism pathway
Organism: Clostridium fermenticellae (Prokaryotes > Bacteria > Clostridia > Clostridium)
Derived from the reference map by orthology, which does not show that the pathway is active here.

## Reactions
  Hexanoyl-CoA => trans-Hex-2-enoyl-CoA. Hexanoyl-CoA + FAD <=> trans-Hex-2-enoyl-CoA + FADH2 (R04751, EC 1.3.8.1). Catalysed by butyryl-CoA dehydrogenase: D4Z93_08155, D4Z93_09700, D4Z93_02560, D4Z93_11510.
  3-Oxohexanoyl-CoA <=> Butanoyl-CoA + Acetyl-CoA. Acetyl-CoA + Butanoyl-CoA <=> CoA + 3-Oxohexanoyl-CoA (R01177, EC 2.3.1.9). Catalysed by acetyl-CoA C-acetyltransferase: D4Z93_00915, D4Z93_11515, D4Z93_06555.
  Butanoyl-CoA => Crotonoyl-CoA. Butanoyl-CoA + FAD <=> FADH2 + Crotonoyl-CoA (R01175, EC 1.3.8.1). Catalysed by butyryl-CoA dehydrogenase: D4Z93_08155, D4Z93_09700, D4Z93_02560, D4Z93_11510.
  Acetoacetyl-CoA <=> Acetyl-CoA. 2 Acetyl-CoA <=> CoA + Acetoacetyl-CoA (R00238, EC 2.3.1.9). Catalysed by acetyl-CoA C-acetyltransferase: D4Z93_00915, D4Z93_11515, D4Z93_06555.
  Hexadecanoic acid <=> Palmitoyl-CoA. ATP + Hexadecanoic acid + CoA <=> AMP + Palmitoyl-CoA + Diphosphate (R01280, EC 6.2.1.3). Catalysed by long-chain-fatty-acid---CoA ligase: D4Z93_11530.

The pathway described above: Fatty acid degradation - Clostridium fermenticellae
KEGG pathway cfer00071
Class: Metabolism > Lipid metabolism

## Modules complete in this genome
  beta-Oxidation, acyl-CoA synthesis (M00086)
